Beta-ketoadipate pathway in Cupriavidus lacunae

Class: Aromatic compound metabolism. Proteins placed by automatic annotation (unreviewed entries).

Sub-pathway: 5-oxo-4,5-dihydro-2-furylacetate from catechol
Step 1 of 3: catechol 1,2-dioxygenase (EC 1.13.11.1). Genes: catA (DN412_40460, A0A370NAE8), catA (DN412_22885, A0A370NR02), catA (DN412_12945, A0A370NWU3)
  catechol + O2 = cis,cis-muconate + 2 H(+) [RHEA:23852]
Step 3 of 3: muconolactone Delta-isomerase (EC 5.3.3.4). Genes: catC (DN412_10685, A0A370NXR2)
  (S)-muconolactone = (4,5-dihydro-5-oxofuran-2-yl)-acetate [RHEA:12348]
